ecHumanGEM_batch (ecModels, model): Transport reactions (part 33 of 33)
Organism: Homo sapiens
8141 reactions and 608 genes.

7923. Transport in via Sodium Symport into Extracellular Space (No6)
   pmet_SELMETHte [extracellular] + 4.0611e-08 prot_Q9UN76 [cytosol] -> Na+ [cytosol] + selenomethionine [cytosol]
   Genes: SLC6A14

7924. Assumed Passive Diffusion into Extracellular Space
   2-arachidonoylglycerol [cytosol] -> 2-arachidonoylglycerol [extracellular]

7925. Assumed Passive Diffusion into Extracellular Space (reversible)
   2-arachidonoylglycerol [extracellular] -> 2-arachidonoylglycerol [cytosol]

7926. Transport to Extracellular Space
   fructose-1,6-bisphosphate [cytosol] -> fructose-1,6-bisphosphate [extracellular]

7927. Transport to Extracellular Space (reversible)
   fructose-1,6-bisphosphate [extracellular] -> fructose-1,6-bisphosphate [cytosol]

7928. Transport of Cocaine
   cocaine [extracellular] -> cocaine [cytosol]

7929. Transport of Cocaine, Endoplasmic Reticulum
   cocaine [cytosol] -> cocaine [endoplasmic reticulum]

7930. Transport of Cocaine, Endoplasmic Reticulum (reversible)
   cocaine [endoplasmic reticulum] -> cocaine [cytosol]

7931. Transport of Cocaine (reversible)
   cocaine [cytosol] -> cocaine [extracellular]

7932. Transport of 5-Amino-2-Oxopentanoic Acid, Extracellular
   5-amino-2-oxopentanoic acid [cytosol] -> 5-amino-2-oxopentanoic acid [extracellular]

7933. Transport of 5-Amino-2-Oxopentanoic Acid, Extracellular (reversible)
   5-amino-2-oxopentanoic acid [extracellular] -> 5-amino-2-oxopentanoic acid [cytosol]

7934. Transport of 5-Amino-2-Oxopentanoic Acid, Peroxisome (reversible)
   5-amino-2-oxopentanoic acid [cytosol] -> 5-amino-2-oxopentanoic acid [peroxisome]

7935. Transport of 5-Amino-2-Oxopentanoic Acid, Peroxisome
   5-amino-2-oxopentanoic acid [peroxisome] -> 5-amino-2-oxopentanoic acid [cytosol]

7936. Transport of Apo B, Extracellular
   apoB100 [cytosol] -> apoB100 [extracellular]

7937. Transport of Apo B, Extracellular
   apoB100 [extracellular] -> apoB100 [cytosol]

7938. Transport of Apo C1, Extracellular
   apoC1 [cytosol] -> apoC1 [extracellular]

7939. Transport of Apo C1, Extracellular
   apoC1 [extracellular] -> apoC1 [cytosol]

7940. Transport of Apo C2, Extracellular
   apoC2 [cytosol] -> apoC2 [extracellular]

7941. Transport of Apo C2, Extracellular
   apoC2 [extracellular] -> apoC2 [cytosol]

7942. Transport of Apo C3, Extracellular
   apoC3 [cytosol] -> apoC3 [extracellular]

7943. Transport of Apo C3, Extracellular
   apoC3 [extracellular] -> apoC3 [cytosol]

7944. Transport of Apo E, Extracellular
   apoE [cytosol] -> apoE [extracellular]

7945. Transport of Apo E, Extracellular
   apoE [extracellular] -> apoE [cytosol]

7946. Transport of 5-S-Cysteinyldopa
   5-S-cysteinyldopa [cytosol] -> 5-S-cysteinyldopa [extracellular]

7947. Transport of 5-S-Cysteinyldopa (reversible)
   5-S-cysteinyldopa [extracellular] -> 5-S-cysteinyldopa [cytosol]

7948. Transport of 5-S-Cysteinyldopamine
   5-S-Cysteinyldopamine [cytosol] -> 5-S-Cysteinyldopamine [extracellular]

7949. Transport of 5-S-Cysteinyldopamine (reversible)
   5-S-Cysteinyldopamine [extracellular] -> 5-S-Cysteinyldopamine [cytosol]

7950. Transport of 6, 7-Dihydroxy-1, 2, 3, 4-Tetrahydroisoquinoline
   6,7-dihydroxy-1,2,3,4-tetrahydroisoquinoline [cytosol] -> 6,7-dihydroxy-1,2,3,4-tetrahydroisoquinoline [extracellular]

7951. Transport of 6, 7-Dihydroxy-1, 2, 3, 4-Tetrahydroisoquinoline (reversible)
   6,7-dihydroxy-1,2,3,4-tetrahydroisoquinoline [extracellular] -> 6,7-dihydroxy-1,2,3,4-tetrahydroisoquinoline [cytosol]

7952. Transport of 6, 7-Dihydroxy-1, 2, 3, 4-Tetrahydroisoquinoline
   1,2-dehydrosalsolinol [cytosol] -> 1,2-dehydrosalsolinol [extracellular]

7953. Transport of 6, 7-Dihydroxy-1, 2, 3, 4-Tetrahydroisoquinoline (reversible)
   1,2-dehydrosalsolinol [extracellular] -> 1,2-dehydrosalsolinol [cytosol]

7954. Transport of 3, 4-Dihydroxyphenylethanol via Passive Diffusion
   3,4-Dihydroxyphenylethanol [extracellular] -> 3,4-Dihydroxyphenylethanol [cytosol]

7955. Transport of 3, 4-Dihydroxyphenylethanol via Passive Diffusion (reversible)
   3,4-Dihydroxyphenylethanol [cytosol] -> 3,4-Dihydroxyphenylethanol [extracellular]

7956. Ceramide Transport Protei
   ceramide pool [cytosol] -> ceramide pool [nucleus]

7957. Ceramide Transport Protei (reversible)
   ceramide pool [nucleus] -> ceramide pool [cytosol]

7958. (arm)
   ceramide pool -> pmet_HMR_0730  (cytosol)
   Genes: VAPA or CERT1 or VAPB or CSNK1G2 or PPM1L or PRKD1

7959. (No1)
   pmet_HMR_0730 [cytosol] + 1.634e-06 prot_Q9P0L0 [cytosol] -> ceramide pool [endoplasmic reticulum]
   Genes: VAPA

7960. (reversible) (arm)
   ceramide pool -> pmet_HMR_0730_REV  (endoplasmic reticulum)
   Genes: VAPA or CERT1 or VAPB or CSNK1G2 or PPM1L or PRKD1

7961. (reversible) (No1)
   1.634e-06 prot_Q9P0L0 [cytosol] + pmet_HMR_0730_REV [endoplasmic reticulum] -> ceramide pool [cytosol]
   Genes: VAPA

7962. (reversible) (No2)
   1.634e-06 prot_Q9Y5P4 [cytosol] + pmet_HMR_0730_REV [endoplasmic reticulum] -> ceramide pool [cytosol]
   Genes: CERT1

7963. (reversible) (No3)
   1.634e-06 prot_O95292 [cytosol] + pmet_HMR_0730_REV [endoplasmic reticulum] -> ceramide pool [cytosol]
   Genes: VAPB

7964. (reversible) (No4)
   2.8058e-05 prot_P78368 [cytosol] + pmet_HMR_0730_REV [endoplasmic reticulum] -> ceramide pool [cytosol]
   Genes: CSNK1G2

7965. (reversible) (No5)
   1.634e-06 prot_Q5SGD2 [cytosol] + pmet_HMR_0730_REV [endoplasmic reticulum] -> ceramide pool [cytosol]
   Genes: PPM1L

7966. (reversible) (No6)
   2.8058e-05 prot_Q15139 [cytosol] + pmet_HMR_0730_REV [endoplasmic reticulum] -> ceramide pool [cytosol]
   Genes: PRKD1

7967. (No2)
   1.634e-06 prot_Q9Y5P4 [cytosol] + pmet_HMR_0730 [cytosol] -> ceramide pool [endoplasmic reticulum]
   Genes: CERT1

7968. (No3)
   pmet_HMR_0730 [cytosol] + 1.634e-06 prot_O95292 [cytosol] -> ceramide pool [endoplasmic reticulum]
   Genes: VAPB

7969. (No4)
   2.8058e-05 prot_P78368 [cytosol] + pmet_HMR_0730 [cytosol] -> ceramide pool [endoplasmic reticulum]
   Genes: CSNK1G2

7970. (No5)
   pmet_HMR_0730 [cytosol] + 1.634e-06 prot_Q5SGD2 [cytosol] -> ceramide pool [endoplasmic reticulum]
   Genes: PPM1L

7971. (No6)
   2.8058e-05 prot_Q15139 [cytosol] + pmet_HMR_0730 [cytosol] -> ceramide pool [endoplasmic reticulum]
   Genes: PRKD1

7972. Transport of Gd1B
   GD1b [cytosol] -> GD1b [lysosome]

7973. Transport of Gd1B  (reversible)
   GD1b [lysosome] -> GD1b [cytosol]

7974. Glucuronidated bile acid excretion (CA-24G)
   ATP [cytosol] + H2O [cytosol] + Cholic acid-24glucuronide, CA-24G [cytosol] -> ADP [cytosol] + H+ [cytosol] + Pi [cytosol] + Cholic acid-24glucuronide, CA-24G [extracellular]
   Genes: ABCC2 or ABCC3 or ABCG2

7975. Glucuronidated Compound Transport (CA-24G)
   Cholic acid-24glucuronide, CA-24G [cytosol] -> Cholic acid-24glucuronide, CA-24G [endoplasmic reticulum]

7976. Glucuronidated Compound Transport (CA-24G) (reversible)
   Cholic acid-24glucuronide, CA-24G [endoplasmic reticulum] -> Cholic acid-24glucuronide, CA-24G [cytosol]

7977. Glucuronidated bile acid excretion (CDCA-24G)
   ATP [cytosol] + H2O [cytosol] + Chenodeoxycholic acid-24glucuronide, CDCA-24G [cytosol] -> ADP [cytosol] + H+ [cytosol] + Pi [cytosol] + Chenodeoxycholic acid-24glucuronide, CDCA-24G [extracellular]
   Genes: ABCC2 or ABCB11 or ABCC3 or ABCG2

7978. Glucuronidated Compound Transport (CDCA-24G)
   Chenodeoxycholic acid-24glucuronide, CDCA-24G [cytosol] -> Chenodeoxycholic acid-24glucuronide, CDCA-24G [endoplasmic reticulum]

7979. Glucuronidated Compound Transport (CDCA-24G) (reversible)
   Chenodeoxycholic acid-24glucuronide, CDCA-24G [endoplasmic reticulum] -> Chenodeoxycholic acid-24glucuronide, CDCA-24G [cytosol]

7980. Glucuronidated bile acid excretion (CDCA-3G)
   ATP [cytosol] + H2O [cytosol] + Chenodeoxycholic acid-3glucuronide, CDCA-3G [cytosol] -> ADP [cytosol] + H+ [cytosol] + Pi [cytosol] + Chenodeoxycholic acid-3glucuronide, CDCA-3G [extracellular]
   Genes: ABCC2 or ABCB11 or ABCC3 or ABCG2

7981. Glucuronidated Compound Transport (CDCA-3G)
   Chenodeoxycholic acid-3glucuronide, CDCA-3G [cytosol] -> Chenodeoxycholic acid-3glucuronide, CDCA-3G [endoplasmic reticulum]

7982. Glucuronidated Compound Transport (CDCA-3G) (reversible)
   Chenodeoxycholic acid-3glucuronide, CDCA-3G [endoplasmic reticulum] -> Chenodeoxycholic acid-3glucuronide, CDCA-3G [cytosol]

7983. Glucuronidated bile acid excretion (DCA-24g)
   ATP [cytosol] + H2O [cytosol] + Deoxycholic acid-24glucuronide, CDA-24G [cytosol] -> ADP [cytosol] + H+ [cytosol] + Pi [cytosol] + Deoxycholic acid-24glucuronide, CDA-24G [extracellular]
   Genes: ABCC2 or ABCB11 or ABCC3 or ABCG2

7984. Glucuronidated Compound Transport (DCA-24g)
   Deoxycholic acid-24glucuronide, CDA-24G [cytosol] -> Deoxycholic acid-24glucuronide, CDA-24G [endoplasmic reticulum]

7985. Glucuronidated Compound Transport (DCA-24g) (reversible)
   Deoxycholic acid-24glucuronide, CDA-24G [endoplasmic reticulum] -> Deoxycholic acid-24glucuronide, CDA-24G [cytosol]

7986. Glucuronidated bile acid excretion (DCA-3G)
   ATP [cytosol] + H2O [cytosol] + Deoxycholic acid-3glucuronide, CDA-3G [cytosol] -> ADP [cytosol] + H+ [cytosol] + Pi [cytosol] + Deoxycholic acid-3glucuronide, CDA-3G [extracellular]
   Genes: ABCC2 or ABCB11 or ABCC3 or ABCG2

7987. Glucuronidated Compound Transport (DCA-3G)
   Deoxycholic acid-3glucuronide, CDA-3G [cytosol] -> Deoxycholic acid-3glucuronide, CDA-3G [endoplasmic reticulum]

7988. Glucuronidated Compound Transport (DCA-3G) (reversible)
   Deoxycholic acid-3glucuronide, CDA-3G [endoplasmic reticulum] -> Deoxycholic acid-3glucuronide, CDA-3G [cytosol]

7989. Glucuronidated bile acid excretion (HCA-24G)
   ATP [cytosol] + H2O [cytosol] + Hyocholic acid-24glucuronide, HCA-24G [cytosol] -> ADP [cytosol] + H+ [cytosol] + Pi [cytosol] + Hyocholic acid-24glucuronide, HCA-24G [extracellular]
   Genes: ABCC2 or ABCB11 or ABCC3 or ABCG2

7990. Glucuronidated Compound Transport (HCA-24G)
   Hyocholic acid-24glucuronide, HCA-24G [cytosol] -> Hyocholic acid-24glucuronide, HCA-24G [endoplasmic reticulum]

7991. Glucuronidated Compound Transport (HCA-24G) (reversible)
   Hyocholic acid-24glucuronide, HCA-24G [endoplasmic reticulum] -> Hyocholic acid-24glucuronide, HCA-24G [cytosol]

7992. Glucuronidated bile acid excretion (HCA-6G)
   ATP [cytosol] + H2O [cytosol] + Hyocholic acid-6glucuronide, HCA-6G [cytosol] -> ADP [cytosol] + H+ [cytosol] + Pi [cytosol] + Hyocholic acid-6glucuronide, HCA-6G [extracellular]
   Genes: ABCC2 or ABCB11 or ABCC3 or ABCG2

7993. Glucuronidated Compound Transport (HCA-6G)
   Hyocholic acid-6glucuronide, HCA-6G [cytosol] -> Hyocholic acid-6glucuronide, HCA-6G [endoplasmic reticulum]

7994. Glucuronidated Compound Transport (HCA-6G) (reversible)
   Hyocholic acid-6glucuronide, HCA-6G [endoplasmic reticulum] -> Hyocholic acid-6glucuronide, HCA-6G [cytosol]

7995. Glucuronidated bile acid excretion (HDCA-24G)
   ATP [cytosol] + H2O [cytosol] + Hyodeoxycholic acid-24glucuronide, HDCA-24G [cytosol] -> ADP [cytosol] + H+ [cytosol] + Pi [cytosol] + Hyodeoxycholic acid-24glucuronide, HDCA-24G [extracellular]
   Genes: ABCC2 or ABCB11 or ABCC3 or ABCG2

7996. Glucuronidated Compound Transport (HDCA-24G)
   Hyodeoxycholic acid-24glucuronide, HDCA-24G [cytosol] -> Hyodeoxycholic acid-24glucuronide, HDCA-24G [endoplasmic reticulum]

7997. Glucuronidated Compound Transport (HDCA-24G) (reversible)
   Hyodeoxycholic acid-24glucuronide, HDCA-24G [endoplasmic reticulum] -> Hyodeoxycholic acid-24glucuronide, HDCA-24G [cytosol]

7998. Glucuronidated bile acid excretion (HDCA-6G)
   ATP [cytosol] + H2O [cytosol] + Hyodeoxycholic acid-6glucuronide, HDCA-6G [cytosol] -> ADP [cytosol] + H+ [cytosol] + Pi [cytosol] + Hyodeoxycholic acid-6glucuronide, HDCA-6G [extracellular]
   Genes: ABCC2 or ABCB11 or ABCC3 or ABCG2

7999. Glucuronidated Compound Transport (HDCA-6G)
   Hyodeoxycholic acid-6glucuronide, HDCA-6G [cytosol] -> Hyodeoxycholic acid-6glucuronide, HDCA-6G [endoplasmic reticulum]

8000. Glucuronidated Compound Transport (HDCA-6G) (reversible)
   Hyodeoxycholic acid-6glucuronide, HDCA-6G [endoplasmic reticulum] -> Hyodeoxycholic acid-6glucuronide, HDCA-6G [cytosol]

8001. Glucuronidated bile acid excretion (LCA-24G)
   ATP [cytosol] + H2O [cytosol] + Lithocholic acid-24glucuronide, CDCA-24G [cytosol] -> ADP [cytosol] + H+ [cytosol] + Pi [cytosol] + Lithocholic acid-24glucuronide, CDCA-24G [extracellular]
   Genes: ABCC2 or ABCB11 or ABCC3 or ABCG2

8002. Glucuronidated Compound Transport (LCA-24G)
   Lithocholic acid-24glucuronide, CDCA-24G [cytosol] -> Lithocholic acid-24glucuronide, CDCA-24G [endoplasmic reticulum]

8003. Glucuronidated Compound Transport (LCA-24G) (reversible)
   Lithocholic acid-24glucuronide, CDCA-24G [endoplasmic reticulum] -> Lithocholic acid-24glucuronide, CDCA-24G [cytosol]

8004. Glucuronidated bile acid excretion (LCA-3G)
   ATP [cytosol] + H2O [cytosol] + Lithocholic acid-3glucuronide, CDCA-3G [cytosol] -> ADP [cytosol] + H+ [cytosol] + Pi [cytosol] + Lithocholic acid-3glucuronide, CDCA-3G [extracellular]
   Genes: ABCC2 or ABCB11 or ABCC3 or ABCG2

8005. Glucuronidated Compound Transport (LCA-3G)
   Lithocholic acid-3glucuronide, CDCA-3G [cytosol] -> Lithocholic acid-3glucuronide, CDCA-3G [endoplasmic reticulum]

8006. Glucuronidated Compound Transport (LCA-3G) (reversible)
   Lithocholic acid-3glucuronide, CDCA-3G [endoplasmic reticulum] -> Lithocholic acid-3glucuronide, CDCA-3G [cytosol]

8007. 1A25HVITD2t
   1-alpha,25-dihydroxyvitamin D2 [cytosol] -> 1-alpha,25-dihydroxyvitamin D2 [extracellular]

8008. 1A25HVITD2t (reversible)
   1-alpha,25-dihydroxyvitamin D2 [extracellular] -> 1-alpha,25-dihydroxyvitamin D2 [cytosol]

8009. 1A25HVITD2tm (reversible)
   1-alpha,25-dihydroxyvitamin D2 [cytosol] -> 1-alpha,25-dihydroxyvitamin D2 [mitochondria]

8010. 1A25HVITD2tm
   1-alpha,25-dihydroxyvitamin D2 [mitochondria] -> 1-alpha,25-dihydroxyvitamin D2 [cytosol]

8011. acyl-CoA pool transport (Cytosol to Peroxisome)
   acyl-CoA pool [cytosol] -> acyl-CoA pool [peroxisome]

8012. acyl-CoA pool transport (Cytosol to Peroxisome) (reversible)
   acyl-CoA pool [peroxisome] -> acyl-CoA pool [cytosol]

8013. TAG-chylomicron pool transport (Cytosol to Extracellular)
   TAG-chylomicron pool [cytosol] -> TAG-chylomicron pool [extracellular]

8014. TAG-chylomicron pool transport (Cytosol to Lysosome)
   TAG-chylomicron pool [cytosol] -> TAG-chylomicron pool [lysosome]

8015. TAG-chylomicron pool transport (Cytosol to Lysosome) (reversible)
   TAG-chylomicron pool [lysosome] -> TAG-chylomicron pool [cytosol]

8016. 1,2-diacylglycerol-LD-PC pool transport(Cytosol to Golgi apparatus)
   1,2-diacylglycerol-LD-PC pool [cytosol] -> 1,2-diacylglycerol-LD-PC pool [Golgi apparatus]

8017. 1,2-diacylglycerol-LD-PC pool transport(Cytosol to Golgi apparatus) (reversible)
   1,2-diacylglycerol-LD-PC pool [Golgi apparatus] -> 1,2-diacylglycerol-LD-PC pool [cytosol]

8018. 1,2-diacylglycerol-LD-PC pool transport(Cytosol to Nucleus)
   1,2-diacylglycerol-LD-PC pool [cytosol] -> 1,2-diacylglycerol-LD-PC pool [nucleus]

8019. 1,2-diacylglycerol-LD-PC pool transport(Cytosol to Nucleus) (reversible)
   1,2-diacylglycerol-LD-PC pool [nucleus] -> 1,2-diacylglycerol-LD-PC pool [cytosol]

8020. 1,2-diacylglycerol-LD-PC pool transport(Cytosol to
   1,2-diacylglycerol-LD-PC pool [cytosol] -> 1,2-diacylglycerol-LD-PC pool [extracellular]

8021. 1,2-diacylglycerol-LD-PI pool transport(Cytosol to Extracellular)
   1,2-diacylglycerol-LD-PI pool [cytosol] -> 1,2-diacylglycerol-LD-PI pool [nucleus]

8022. 1,2-diacylglycerol-LD-PI pool transport(Cytosol to Extracellular) (reversible)
   1,2-diacylglycerol-LD-PI pool [nucleus] -> 1,2-diacylglycerol-LD-PI pool [cytosol]

8023. CDP-diacylglycerol-CL pool transport(Cytosol to Mitochondria)
   CDP-diacylglycerol-CL pool [cytosol] -> CDP-diacylglycerol-CL pool [mitochondria]

8024. CDP-diacylglycerol-CL pool transport(Cytosol to Mitochondria) (reversible)
   CDP-diacylglycerol-CL pool [mitochondria] -> CDP-diacylglycerol-CL pool [cytosol]

8025. phosphatidate-LD-PI pool transport(Cytosol to Mitochondria)
   phosphatidate-LD-PI pool [cytosol] -> phosphatidate-LD-PI pool [mitochondria]

8026. phosphatidate-LD-PI pool transport(Cytosol to Mitochondria) (reversible)
   phosphatidate-LD-PI pool [mitochondria] -> phosphatidate-LD-PI pool [cytosol]

8027. phosphatidate-LD-PI pool transport(Cytosol to Endoplasmic reticulum)
   phosphatidate-LD-PI pool [cytosol] -> phosphatidate-LD-PI pool [endoplasmic reticulum]

8028. phosphatidate-LD-PI pool transport(Cytosol to Endoplasmic reticulum) (reversible)
   phosphatidate-LD-PI pool [endoplasmic reticulum] -> phosphatidate-LD-PI pool [cytosol]

8029. phosphatidate-LD-PI pool transport (Cytosol to Golgi apparatus)
   phosphatidate-LD-PI pool [cytosol] -> phosphatidate-LD-PI pool [Golgi apparatus]

8030. phosphatidate-LD-PI pool transport (Cytosol to Golgi apparatus) (reversible)
   phosphatidate-LD-PI pool [Golgi apparatus] -> phosphatidate-LD-PI pool [cytosol]

8031. phosphatidate-LD-PS pool transport (Cytosol to Endoplasmic reticulum)
   phosphatidate-LD-PS pool [cytosol] -> phosphatidate-LD-PS pool [endoplasmic reticulum]

8032. phosphatidate-LD-PS pool transport (Cytosol to Endoplasmic reticulum) (reversible)
   phosphatidate-LD-PS pool [endoplasmic reticulum] -> phosphatidate-LD-PS pool [cytosol]

8033. phosphatidate-LD-PS pool transport (Cytosol to Golgi apparatus)
   phosphatidate-LD-PS pool [cytosol] -> phosphatidate-LD-PS pool [Golgi apparatus]

8034. phosphatidate-LD-PS pool transport (Cytosol to Golgi apparatus) (reversible)
   phosphatidate-LD-PS pool [Golgi apparatus] -> phosphatidate-LD-PS pool [cytosol]

8035. protein transport (Cytosol to Endoplasmic reticulum)
   [protein] [cytosol] -> [protein] [endoplasmic reticulum]

8036. protein transport (Cytosol to Endoplasmic reticulum) (reversible)
   [protein] [endoplasmic reticulum] -> [protein] [cytosol]

8037. HMR_10082
   ATP [cytosol] + H2O [cytosol] + omega-muricholic acid [cytosol] -> ADP [cytosol] + H+ [cytosol] + Pi [cytosol] + omega-muricholic acid [extracellular]
   Genes: ABCB11 or ABCC3

8038. HMR_10118
   2 Na+ [extracellular] + omega-muricholic acid [extracellular] -> 2 Na+ [cytosol] + omega-muricholic acid [cytosol]
   Genes: SLC10A1

8039. HMR_10103
   ATP [cytosol] + H2O [cytosol] + hyocholic acid [cytosol] -> ADP [cytosol] + H+ [cytosol] + Pi [cytosol] + hyocholic acid [extracellular]
   Genes: ABCB11 or ABCC3

8040. HMR_10119
   2 Na+ [extracellular] + hyocholic acid [extracellular] -> 2 Na+ [cytosol] + hyocholic acid [cytosol]
   Genes: SLC10A1

8041. HMR_10110
   ATP [cytosol] + H2O [cytosol] + dehydrocholic acid [cytosol] -> ADP [cytosol] + H+ [cytosol] + Pi [cytosol] + dehydrocholic acid [extracellular]
   Genes: ABCB11 or ABCC3

8042. HMR_10120
   2 Na+ [extracellular] + dehydrocholic acid [extracellular] -> 2 Na+ [cytosol] + dehydrocholic acid [cytosol]
   Genes: SLC10A1

8043. HMR_10125
   ATP [cytosol] + H2O [cytosol] + tauro-hyodeoxycholic acid [cytosol] -> ADP [cytosol] + H+ [cytosol] + Pi [cytosol] + tauro-hyodeoxycholic acid [extracellular]
   Genes: ABCB11 or ABCC3

8044. HMR_10127
   2 Na+ [extracellular] + tauro-hyodeoxycholic acid [extracellular] -> 2 Na+ [cytosol] + tauro-hyodeoxycholic acid [cytosol]
   Genes: SLC10A1

8045. Isovalerylglycine Transport, Extracellular (reversible)
   chloride [extracellular] + 3 Na+ [extracellular] + isovalerylglycine [extracellular] -> chloride [cytosol] + 3 Na+ [cytosol] + isovalerylglycine [cytosol]
   Genes: SLC6A5

8046. (arm)
   activation-ppara -> pmet_HMR_0025  (nucleus)
   Genes: ME1 or TRIB3 or SULT2A1 or HMGCS1 or G0S2 or SLC27A1 or GLIPR1 or RGL1 or TNFRSF21 or TIAM2 or PLIN2 or NPAS2 or TXNRD1

8047. (No1)
   2.0455e-06 prot_P48163 [cytosol] + pmet_HMR_0025 [nucleus] -> activation-ppara [cytosol]
   Genes: ME1

8048. (arm)
   activation-ppara -> pmet_HMR_0026  (cytosol)
   Genes: FDFT1 or HMGCR or CYP1A1 or FADS1 or CYP7A1 or CYP4A11 or UGT1A9

8049. (No1)
   2.8935e-08 prot_P37268 [cytosol] + pmet_HMR_0026 [cytosol] -> activation-ppara [endoplasmic reticulum]
   Genes: FDFT1

8050. (No2)
   0.012077 prot_P04035 [cytosol] + pmet_HMR_0026 [cytosol] -> activation-ppara [endoplasmic reticulum]
   Genes: HMGCR

8051. (No3)
   2.1701e-06 prot_P04798 [cytosol] + pmet_HMR_0026 [cytosol] -> activation-ppara [endoplasmic reticulum]
   Genes: CYP1A1

8052. (No4)
   0.00079365 prot_O60427 [cytosol] + pmet_HMR_0026 [cytosol] -> activation-ppara [endoplasmic reticulum]
   Genes: FADS1

8053. (No5)
   pmet_HMR_0026 [cytosol] + 0.0023148 prot_P22680 [cytosol] -> activation-ppara [endoplasmic reticulum]
   Genes: CYP7A1

8054. (No6)
   0.00033467 prot_Q02928 [cytosol] + pmet_HMR_0026 [cytosol] -> activation-ppara [endoplasmic reticulum]
   Genes: CYP4A11

8055. (No7)
   5.0875e-08 prot_O60656 [cytosol] + pmet_HMR_0026 [cytosol] -> activation-ppara [endoplasmic reticulum]
   Genes: UGT1A9

8056. (arm)
   activation-ppara -> pmet_HMR_0027  (cytosol)
   Genes: ALAS1 or CPT1A or ACADM or HMGCS2 or ACSL1 or CPT2

8057. (No1)
   0.00030193 prot_P13196 [cytosol] + pmet_HMR_0027 [cytosol] -> activation-ppara [mitochondria]
   Genes: ALAS1

8058. (No2)
   1.4172e-07 prot_P50416 [cytosol] + pmet_HMR_0027 [cytosol] -> activation-ppara [mitochondria]
   Genes: CPT1A

8059. (No3)
   1.4468e-05 prot_P11310 [cytosol] + pmet_HMR_0027 [cytosol] -> activation-ppara [mitochondria]
   Genes: ACADM

8060. (No4)
   0.0066613 prot_P54868 [cytosol] + pmet_HMR_0027 [cytosol] -> activation-ppara [mitochondria]
   Genes: HMGCS2

8061. (No5)
   4.6296e-05 prot_P33121 [cytosol] + pmet_HMR_0027 [cytosol] -> activation-ppara [mitochondria]
   Genes: ACSL1

8062. (No6)
   1.4172e-07 prot_P23786 [cytosol] + pmet_HMR_0027 [cytosol] -> activation-ppara [mitochondria]
   Genes: CPT2

8063. (arm)
   activation-ppara -> pmet_HMR_0028  (cytosol)
   Genes: ACOX1 or PEX11A

8064. (No1)
   8.0051e-05 prot_Q15067 [cytosol] + pmet_HMR_0028 [cytosol] -> activation-ppara [peroxisome]
   Genes: ACOX1

8065. (No2)
   pmet_HMR_0028 [cytosol] + 8.0051e-05 prot_O75192 [cytosol] -> activation-ppara [peroxisome]
   Genes: PEX11A

8066. (arm)
   activation-ppara -> pmet_HMR_0029  (cytosol)
   Genes: ABCB4 or APOA5 or APOA1 or CCN2 or CD36 or AGT or APOA2 or ABCA1 or ANGPTL4

8067. (No1)
   pmet_HMR_0029 [cytosol] + 3.2451e-05 prot_P21439 [cytosol] -> activation-ppara [extracellular]
   Genes: ABCB4

8068. (No2)
   pmet_HMR_0029 [cytosol] + 3.2451e-05 prot_Q6Q788 [cytosol] -> activation-ppara [extracellular]
   Genes: APOA5

8069. (No3)
   pmet_HMR_0029 [cytosol] + 3.2451e-05 prot_P02647 [cytosol] -> activation-ppara [extracellular]
   Genes: APOA1

8070. (No4)
   pmet_HMR_0029 [cytosol] + 3.2451e-05 prot_P29279 [cytosol] -> activation-ppara [extracellular]
   Genes: CCN2

8071. (No5)
   pmet_HMR_0029 [cytosol] + 3.2451e-05 prot_P16671 [cytosol] -> activation-ppara [extracellular]
   Genes: CD36

8072. (No6)
   pmet_HMR_0029 [cytosol] + 3.2451e-05 prot_P01019 [cytosol] -> activation-ppara [extracellular]
   Genes: AGT

8073. (No7)
   pmet_HMR_0029 [cytosol] + 3.2451e-05 prot_P02652 [cytosol] -> activation-ppara [extracellular]
   Genes: APOA2

8074. (No8)
   pmet_HMR_0029 [cytosol] + 3.2451e-05 prot_O95477 [cytosol] -> activation-ppara [extracellular]
   Genes: ABCA1

8075. (No9)
   pmet_HMR_0029 [cytosol] + 3.2451e-05 prot_Q9BY76 [cytosol] -> activation-ppara [extracellular]
   Genes: ANGPTL4

8076. (arm)
   activation-ppara -> pmet_HMR_0030  (cytosol)
   Genes: PDK4 or ABCB4 or FAS or SREBF1 or SCD or PLTP or SULT2A1 or CBX1 or CPT1A or APOA5 or EHHADH or ACADM or APOA1 or SLC27A1 or HMGCS2 or FADS2 or CD36 or MTTP or PLIN2 or FADS1 or ACSL1 or UGT2B4 or CPT2 or APOA2 or ACOX1 or FABP1 or ABCA1 or PLIN1 or PEX11A or SLC27A4 or GPD1 or ANGPTL4 or FASN or LPL or CIDEA or PNPLA2 or DGAT1 or PDIA2 or CYP4A11 or ACACA

8077. (No1)
   pmet_HMR_0030 [cytosol] + 8.8183e-05 prot_Q16654 [cytosol] -> activation-ppara [nucleus]
   Genes: PDK4

8078. (No2)
   3.2451e-05 prot_P21439 [cytosol] + pmet_HMR_0030 [cytosol] -> activation-ppara [nucleus]
   Genes: ABCB4

8079. (No3)
   pmet_HMR_0030 [cytosol] + 6.6138e-11 prot_P25445 [cytosol] -> activation-ppara [nucleus]
   Genes: FAS

8080. (No4)
   pmet_HMR_0030 [cytosol] + 6.6138e-11 prot_P36956 [cytosol] -> activation-ppara [nucleus]
   Genes: SREBF1

8081. (No5)
   0.00079365 prot_O00767 [cytosol] + pmet_HMR_0030 [cytosol] -> activation-ppara [nucleus]
   Genes: SCD

8082. (No6)
   pmet_HMR_0030 [cytosol] + 6.6138e-11 prot_P55058 [cytosol] -> activation-ppara [nucleus]
   Genes: PLTP

8083. (No7)
   0.00053419 prot_Q06520 [cytosol] + pmet_HMR_0030 [cytosol] -> activation-ppara [nucleus]
   Genes: SULT2A1

8084. (No8)
   pmet_HMR_0030 [cytosol] + 6.6138e-11 prot_P83916 [cytosol] -> activation-ppara [nucleus]
   Genes: CBX1

8085. (No9)
   1.4172e-07 prot_P50416 [cytosol] + pmet_HMR_0030 [cytosol] -> activation-ppara [nucleus]
   Genes: CPT1A

8086. (No10)
   6.6138e-11 prot_Q6Q788 [cytosol] + pmet_HMR_0030 [cytosol] -> activation-ppara [nucleus]
   Genes: APOA5

8087. (No11)
   1.5288e-07 prot_Q08426 [cytosol] + pmet_HMR_0030 [cytosol] -> activation-ppara [nucleus]
   Genes: EHHADH

8088. (No12)
   1.4468e-05 prot_P11310 [cytosol] + pmet_HMR_0030 [cytosol] -> activation-ppara [nucleus]
   Genes: ACADM

8089. (No13)
   6.6138e-11 prot_P02647 [cytosol] + pmet_HMR_0030 [cytosol] -> activation-ppara [nucleus]
   Genes: APOA1

8090. (No14)
   4.6296e-05 prot_Q6PCB7 [cytosol] + pmet_HMR_0030 [cytosol] -> activation-ppara [nucleus]
   Genes: SLC27A1

8091. (No15)
   0.0066613 prot_P54868 [cytosol] + pmet_HMR_0030 [cytosol] -> activation-ppara [nucleus]
   Genes: HMGCS2

8092. (No16)
   0.00079365 prot_O95864 [cytosol] + pmet_HMR_0030 [cytosol] -> activation-ppara [nucleus]
   Genes: FADS2

8093. (No17)
   6.6138e-11 prot_P16671 [cytosol] + pmet_HMR_0030 [cytosol] -> activation-ppara [nucleus]
   Genes: CD36

8094. (No18)
   pmet_HMR_0030 [cytosol] + 6.6138e-11 prot_P55157 [cytosol] -> activation-ppara [nucleus]
   Genes: MTTP

8095. (No19)
   6.6138e-11 prot_Q99541 [cytosol] + pmet_HMR_0030 [cytosol] -> activation-ppara [nucleus]
   Genes: PLIN2

8096. (No20)
   0.00079365 prot_O60427 [cytosol] + pmet_HMR_0030 [cytosol] -> activation-ppara [nucleus]
   Genes: FADS1

8097. (No21)
   4.6296e-05 prot_P33121 [cytosol] + pmet_HMR_0030 [cytosol] -> activation-ppara [nucleus]
   Genes: ACSL1

8098. (No22)
   5.0875e-08 prot_P06133 [cytosol] + pmet_HMR_0030 [cytosol] -> activation-ppara [nucleus]
   Genes: UGT2B4

8099. (No23)
   1.4172e-07 prot_P23786 [cytosol] + pmet_HMR_0030 [cytosol] -> activation-ppara [nucleus]
   Genes: CPT2

8100. (No24)
   6.6138e-11 prot_P02652 [cytosol] + pmet_HMR_0030 [cytosol] -> activation-ppara [nucleus]
   Genes: APOA2

8101. (No25)
   8.0051e-05 prot_Q15067 [cytosol] + pmet_HMR_0030 [cytosol] -> activation-ppara [nucleus]
   Genes: ACOX1

8102. (No26)
   6.6138e-11 prot_P07148 [cytosol] + pmet_HMR_0030 [cytosol] -> activation-ppara [nucleus]
   Genes: FABP1

8103. (No27)
   6.6138e-11 prot_O95477 [cytosol] + pmet_HMR_0030 [cytosol] -> activation-ppara [nucleus]
   Genes: ABCA1

8104. (No28)
   pmet_HMR_0030 [cytosol] + 6.6138e-11 prot_O60240 [cytosol] -> activation-ppara [nucleus]
   Genes: PLIN1

8105. (No29)
   6.6138e-11 prot_O75192 [cytosol] + pmet_HMR_0030 [cytosol] -> activation-ppara [nucleus]
   Genes: PEX11A

8106. (No30)
   4.6296e-05 prot_Q6P1M0 [cytosol] + pmet_HMR_0030 [cytosol] -> activation-ppara [nucleus]
   Genes: SLC27A4

8107. (No31)
   1.1574e-06 prot_P21695 [cytosol] + pmet_HMR_0030 [cytosol] -> activation-ppara [nucleus]
   Genes: GPD1

8108. (No32)
   6.6138e-11 prot_Q9BY76 [cytosol] + pmet_HMR_0030 [cytosol] -> activation-ppara [nucleus]
   Genes: ANGPTL4

8109. (No33)
   6.6138e-11 prot_P49327 [cytosol] + pmet_HMR_0030 [cytosol] -> activation-ppara [nucleus]
   Genes: FASN

8110. (No34)
   4.2735e-08 prot_P06858 [cytosol] + pmet_HMR_0030 [cytosol] -> activation-ppara [nucleus]
   Genes: LPL

8111. (No35)
   pmet_HMR_0030 [cytosol] + 6.6138e-11 prot_O60543 [cytosol] -> activation-ppara [nucleus]
   Genes: CIDEA

8112. (No36)
   6.4107e-08 prot_Q96AD5 [cytosol] + pmet_HMR_0030 [cytosol] -> activation-ppara [nucleus]
   Genes: PNPLA2

8113. (No37)
   1.4172e-07 prot_O75907 [cytosol] + pmet_HMR_0030 [cytosol] -> activation-ppara [nucleus]
   Genes: DGAT1

8114. (No38)
   pmet_HMR_0030 [cytosol] + 0.01634 prot_Q13087 [cytosol] -> activation-ppara [nucleus]
   Genes: PDIA2

8115. (No39)
   0.00033467 prot_Q02928 [cytosol] + pmet_HMR_0030 [cytosol] -> activation-ppara [nucleus]
   Genes: CYP4A11

8116. (No2)
   pmet_HMR_0025 [nucleus] + 2.0455e-06 prot_Q96RU7 [cytosol] -> activation-ppara [cytosol]
   Genes: TRIB3

8117. (No3)
   0.00053419 prot_Q06520 [cytosol] + pmet_HMR_0025 [nucleus] -> activation-ppara [cytosol]
   Genes: SULT2A1

8118. (No4)
   0.0066613 prot_Q01581 [cytosol] + pmet_HMR_0025 [nucleus] -> activation-ppara [cytosol]
   Genes: HMGCS1

8119. (No5)
   pmet_HMR_0025 [nucleus] + 2.0455e-06 prot_P27469 [cytosol] -> activation-ppara [cytosol]
   Genes: G0S2

8120. (No6)
   4.6296e-05 prot_Q6PCB7 [cytosol] + pmet_HMR_0025 [nucleus] -> activation-ppara [cytosol]
   Genes: SLC27A1

8121. (No7)
   pmet_HMR_0025 [nucleus] + 2.0455e-06 prot_P48060 [cytosol] -> activation-ppara [cytosol]
   Genes: GLIPR1

8122. (No8)
   pmet_HMR_0025 [nucleus] + 2.0455e-06 prot_Q9NZL6 [cytosol] -> activation-ppara [cytosol]
   Genes: RGL1

8123. (No9)
   pmet_HMR_0025 [nucleus] + 2.0455e-06 prot_O75509 [cytosol] -> activation-ppara [cytosol]
   Genes: TNFRSF21

8124. (No10)
   pmet_HMR_0025 [nucleus] + 2.0455e-06 prot_Q8IVF5 [cytosol] -> activation-ppara [cytosol]
   Genes: TIAM2

8125. (No11)
   pmet_HMR_0025 [nucleus] + 2.0455e-06 prot_Q99541 [cytosol] -> activation-ppara [cytosol]
   Genes: PLIN2

8126. (No12)
   pmet_HMR_0025 [nucleus] + 2.0455e-06 prot_Q99743 [cytosol] -> activation-ppara [cytosol]
   Genes: NPAS2

8127. (No13)
   5.9647e-06 prot_Q16881 [cytosol] + pmet_HMR_0025 [nucleus] -> activation-ppara [cytosol]
   Genes: TXNRD1

8128. (No1)
   ADP-ribose [cytosol] + 4.7975e-06 prot_P28907 [cytosol] -> ADP-ribose [extracellular]
   Genes: CD38

8129. (reversible) (No1)
   ADP-ribose [extracellular] + 4.7975e-06 prot_P28907 [cytosol] -> ADP-ribose [cytosol]
   Genes: CD38

8130. (No1)
   DNA [cytosol] + 7.0146e-10 prot_P52948 [cytosol] + 7.0146e-10 prot_P57740 [cytosol] + 7.0146e-10 prot_Q12769 [cytosol] + 7.0146e-10 prot_Q8NFH3 [cytosol] + 7.0146e-10 prot_Q8NFH4 [cytosol] + 7.0146e-10 prot_Q8WUM0 [cytosol] + 7.0146e-10 prot_Q9BW27 [cytosol] + 7.0146e-10 prot_Q9UKX7 [cytosol] + 7.0146e-10 prot_Q5SRE5 [cytosol] + 7.0146e-10 prot_Q8N1F7 [cytosol] + 7.0146e-10 prot_Q99567 [cytosol] + 7.0146e-10 prot_O75694 [cytosol] + 7.0146e-10 prot_P49790 [cytosol] + 7.0146e-10 prot_P35658 [cytosol] + 7.0146e-10 prot_Q8TEM1 [cytosol] + 7.0146e-10 prot_O15504 [cytosol] + 7.0146e-10 prot_Q7Z3B4 [cytosol] + 7.0146e-10 prot_Q9BVL2 [cytosol] + 7.0146e-10 prot_P49792 [cytosol] + 7.0146e-10 prot_Q92621 [cytosol] + 7.0146e-10 prot_Q8NFH5 [cytosol] + 7.0146e-10 prot_P37198 [cytosol] + 7.0146e-10 prot_P12270 [cytosol] + 7.0146e-10 prot_P55735 [cytosol] + 7.0146e-10 prot_P78406 [cytosol] + 7.0146e-10 prot_Q53GS7 [cytosol] + 7.0146e-10 prot_Q8WYP5 [cytosol] + 7.0146e-10 prot_Q96EE3 [cytosol] + 7.0146e-10 prot_Q96HA1 [cytosol] + 7.0146e-10 prot_Q9BTX1 [cytosol] + 7.0146e-10 prot_Q9NRG9 [cytosol] + 7.0146e-10 prot_Q9UMR2 [cytosol] -> DNA [nucleus]
   Genes: NUP160 and TPR and NDC1 and NUP133 and NUP37 and SEH1L and NUP50 and AAAS and NUP188 and RAE1 and NUP93 and NUP88 and NUP98 and NUP107 and NUP155 and GLE1 and NUP43 and NUP153 and NUP85 and NUP214 and NUP210 and NUP42 and NUP54 and NUP58 and RANBP2 and AHCTF1 and NUP205 and SEC13 and DDX19B and NUP35 and POM121 and NUP62

8131. (reversible) (No1)
   DNA [nucleus] + 7.0146e-10 prot_P52948 [cytosol] + 7.0146e-10 prot_P57740 [cytosol] + 7.0146e-10 prot_Q12769 [cytosol] + 7.0146e-10 prot_Q8NFH3 [cytosol] + 7.0146e-10 prot_Q8NFH4 [cytosol] + 7.0146e-10 prot_Q8WUM0 [cytosol] + 7.0146e-10 prot_Q9BW27 [cytosol] + 7.0146e-10 prot_Q9UKX7 [cytosol] + 7.0146e-10 prot_Q5SRE5 [cytosol] + 7.0146e-10 prot_Q8N1F7 [cytosol] + 7.0146e-10 prot_Q99567 [cytosol] + 7.0146e-10 prot_O75694 [cytosol] + 7.0146e-10 prot_P49790 [cytosol] + 7.0146e-10 prot_P35658 [cytosol] + 7.0146e-10 prot_Q8TEM1 [cytosol] + 7.0146e-10 prot_O15504 [cytosol] + 7.0146e-10 prot_Q7Z3B4 [cytosol] + 7.0146e-10 prot_Q9BVL2 [cytosol] + 7.0146e-10 prot_P49792 [cytosol] + 7.0146e-10 prot_Q92621 [cytosol] + 7.0146e-10 prot_Q8NFH5 [cytosol] + 7.0146e-10 prot_P37198 [cytosol] + 7.0146e-10 prot_P12270 [cytosol] + 7.0146e-10 prot_P55735 [cytosol] + 7.0146e-10 prot_P78406 [cytosol] + 7.0146e-10 prot_Q53GS7 [cytosol] + 7.0146e-10 prot_Q8WYP5 [cytosol] + 7.0146e-10 prot_Q96EE3 [cytosol] + 7.0146e-10 prot_Q96HA1 [cytosol] + 7.0146e-10 prot_Q9BTX1 [cytosol] + 7.0146e-10 prot_Q9NRG9 [cytosol] + 7.0146e-10 prot_Q9UMR2 [cytosol] -> DNA [cytosol]
   Genes: NUP160 and TPR and NDC1 and NUP133 and NUP37 and SEH1L and NUP50 and AAAS and NUP188 and RAE1 and NUP93 and NUP88 and NUP98 and NUP107 and NUP155 and GLE1 and NUP43 and NUP153 and NUP85 and NUP214 and NUP210 and NUP42 and NUP54 and NUP58 and RANBP2 and AHCTF1 and NUP205 and SEC13 and DDX19B and NUP35 and POM121 and NUP62

8132. (arm)
   2 H+ + prostaglandin G1 -> pmet_HMR_1392  (cytosol)
   Genes: PTGS2 or PTGS1

8133. (No1)
   0.041646 prot_P35354 [cytosol] + pmet_HMR_1392 [cytosol] -> H2O [endoplasmic reticulum] + prostaglandin H1 [cytosol]
   Genes: PTGS2

8134. (reversible) (arm)
   H2O [endoplasmic reticulum] + prostaglandin H1 [cytosol] -> pmet_HMR_1392_REV [endoplasmic reticulum]
   Genes: PTGS2 or PTGS1

8135. (reversible) (No1)
   0.041646 prot_P35354 [cytosol] + pmet_HMR_1392_REV [endoplasmic reticulum] -> 2 H+ [cytosol] + prostaglandin G1 [cytosol]
   Genes: PTGS2

8136. (reversible) (No2)
   0.041646 prot_P23219 [cytosol] + pmet_HMR_1392_REV [endoplasmic reticulum] -> 2 H+ [cytosol] + prostaglandin G1 [cytosol]
   Genes: PTGS1

8137. (No2)
   0.041646 prot_P23219 [cytosol] + pmet_HMR_1392 [cytosol] -> H2O [endoplasmic reticulum] + prostaglandin H1 [cytosol]
   Genes: PTGS1

8138. Sterol Carrier Protein 2 (No1)
   4,8-Dimethylnonanoyl Coenzyme A [cytosol] + 1.4172e-07 prot_P22307 [cytosol] -> 4,8-Dimethylnonanoyl Coenzyme A [peroxisome]
   Genes: SCP2

8139. Sterol Carrier Protein 2 (reversible) (No1)
   4,8-Dimethylnonanoyl Coenzyme A [peroxisome] + 1.4172e-07 prot_P22307 [cytosol] -> 4,8-Dimethylnonanoyl Coenzyme A [cytosol]
   Genes: SCP2

Boundary reactions, extracellular, leaves the system: lathosterol.

Boundary reactions, extracellular, closed by default: lathosterol.